Tetrahydrobiopterin biosynthesis in Periophthalmus magnuspinnatus

Class: Cofactor biosynthesis. Proteins placed by automatic annotation (unreviewed entries).

Other members. Genes: ENSPMGG00000008562.1 (A0A3B4A070)
